A KEGG organism pathway
Organism: Paenibacillus larvae (Prokaryotes > Bacteria > Bacilli > Paenibacillus)
Derived from the reference map by orthology, which does not show that the pathway is active here.

## Reactions
- Dolichyl phosphate D-mannose + [Protein]-L-serine => (Man)1 (Ser/Thr)1. Dolichyl phosphate D-mannose + [Protein]-L-serine <=> Dolichyl phosphate + G13027 (R07620, EC 2.4.1.109). Catalysed by dolichyl-phosphate-mannose-protein mannosyltransferase: ERIC2_c35460.

Name of this pathway: Mannose type O-glycan biosynthesis - Paenibacillus larvae
KEGG pathway plv00515
Class: Metabolism > Glycan biosynthesis and metabolism
